EMBL GEMs Corynebacterium genitalium ATCC 33030, a genome-scale metabolic model of Corynebacterium genitalium ATCC 33030: subsystems with one or two reactions
The model file names no subsystems; reactions are grouped by the subsystem or pathway that their identifiers have in BiGG, VMH, KEGG or MetaCyc, so a group may be only a fragment of its pathway.

Benzoate degradation
1. 3-oxoadipyl-CoA thiolase (3OXCOAT), EC 2.3.1.174
   Coenzyme A + 3-Oxoadipyl-CoA -> Acetyl-CoA + Succinyl-CoA  (cytosol)
   Genes: WP_005289115.1

Aminosugars metabolism
1. Phosphoacetylglucosamine mutase (ACGAMPM), EC 5.4.2.3
   N-Acetyl-D-glucosamine 6-phosphate <-> N-Acetyl-D-glucosamine 1-phosphate  (cytosol)
   Genes: WP_005286584.1

Carbohydrate Metabolism
1. Acetolactate decarboxylase (ACLDC), EC 4.1.1.5
   (S)-2-Acetolactate + H+ -> CO2 + R Acetoin  (cytosol)
   Genes: WP_005286153.1

Nucleotide Metabolism
1. Adenylate kinase (Inorganic triphosphate) (ADK2), EC 2.7.4.3
   AMP + Inorganic triphosphate <-> ADP + Diphosphate  (cytosol)
   Genes: WP_005286653.1
2. 5-Methylcytosine aminohydrolase (MCSNAH), EC 3.5.4.1
   H+ + H2O + 5-Methylcytosine <-> Ammonium + Thymine  (cytosol)
   Genes: WP_005287344.1

Purine synthesis
1. Adenosine kinase (ADNK3)
   Adenosine + GTP -> AMP + GDP + H+  (cytosol)

Coenzymes and prosthetic groups
1. 4 amino 5 hydroxymethyl 2 methylpyrimidine synthetase (AHMMPS_1)
   5-amino-1-(5-phospho-D-ribosyl)imidazole + H2O -> 4-Amino-5-hydroxymethyl-2-methylpyrimidine + Glycolaldehyde + 0.5 O2 + Phosphate  (cytosol)
   Genes: WP_005291519.1

IMP Biosynthesis
1. Phosphoribosylaminoimidazole carboxylase (AIRCr), EC 4.1.1.21
   5-amino-1-(5-phospho-D-ribosyl)imidazole + CO2 <-> 5-amino-1-(5-phospho-D-ribosyl)imidazole-4-carboxylate + H+  (cytosol)
   Genes: (WP_005286117.1 and WP_005286150.1) or (WP_005286147.1 and WP_005286150.1)

Starch metabolism
1. Amylose hydrolysis by alpha-1,4-amylase (AMYLe)
   199 H2O + Amylose (n=300 repeat units, alpha-1,4-glc) -> 100 D-Glucose + 100 Maltose  (extracellular space)
   Genes: WP_005287506.1

Alternate Carbon and Nitrogen source, Amines and Polyamines Metabolism
1. Betaine-aldehyde dehydrogenase (BETALDHy), EC 1.2.1.8
   Betaine aldehyde + H2O + Nicotinamide adenine dinucleotide phosphate -> Glycine betaine + 2 H+ + Nicotinamide adenine dinucleotide phosphate - reduced  (cytosol)
   Genes: WP_005286279.1

Other Amino Acid Metabolism
1. Choline dehydrogenase (CHOLD), EC 1.1.1.1
   Choline + Nicotinamide adenine dinucleotide -> Betaine aldehyde + H+ + Nicotinamide adenine dinucleotide - reduced  (cytosol)
   Genes: WP_005286282.1

Pyrimidine metabolism
1. DCTP deaminase (DCTPD2), EC 3.5.4.13
   CTP + H+ + H2O -> Ammonium + UTP  (cytosol)
   Genes: WP_005288157.1

Glycerolipid metabolism
1. Dihydroxyacetone kinase (DHAK), EC 2.7.1.29
   ATP + Dihydroxyacetone -> ADP + Dihydroxyacetone phosphate + H+  (cytosol)
   Genes: WP_005289481.1

Folate biosynthesis
1. Dihydroneopterin aldolase (DHNPA_1)
   Dihydroneopterin -> Glycolaldehyde + 2 Amino 4 hydroxy 6 hydroxymethyl 7 8 dihydropteridine  (cytosol)
2. PABB, EC 2.6.1.85
   Chorismate + Ammonium -> 4-amino-4-deoxychorismate + H2O  (cytosol)
   Genes: WP_005289650.1

UTP/CTP de novo Synthesis
1. DHORD3, EC 1.3.3.1
   (S)-Dihydroorotate + Menaquinone 6 <-> Orotate + Menaquinol 6  (cytosol)
   Genes: WP_005290123.1

Riboflavin metabolism
1. GTP cyclohydrolase II (GTPCII)
   GTP + 3 H2O -> Formate + 2 H+ + Diphosphate + 2 5 Diamino 6 hydroxy 4 5 phosphoribosylamino pyrimidine  (cytosol)
   Genes: WP_005290036.1 or WP_040423474.1
2. Diaminohydroxyphosphoribosylaminopyrimidine deaminase (DHPPDA)
   H+ + H2O + 2 5 Diamino 6 hydroxy 4 5 phosphoribosylamino pyrimidine -> 5-Amino-6-(5'-phosphoribosylamino)uracil + Ammonium  (cytosol)
   Genes: WP_005290034.1

Fatty Acid Degradation
1. Fatty acid  CoA ligase  tetradecanoate (FACOAL140)
   ATP + Coenzyme A + Tetradecanoate (n-C14:0) -> AMP + Diphosphate + Tetradecanoyl-CoA (n-C14:0CoA)  (cytosol)
   Genes: WP_005287015.1 or WP_005287131.1 or WP_005291513.1

Fatty acid synthesis
1. Fatty acid biosynthesis (n-C16:1) (FASC161ACP)
   2 H+ + Malonyl-[acyl-carrier protein] + Myristoyl-ACP (n-C14:0ACP) + Nicotinamide adenine dinucleotide phosphate - reduced -> Acyl carrier protein + CO2 + H2O + Cis-hexadec-9-enoyl-[acyl-carrier protein] (n-C16:1) + Nicotinamide adenine dinucleotide phosphate  (cytosol)

Central Metabolism
1. Fumarate reductase / succinate dehydrogenase (irreversible) (periplasmic, membrane potential dissipating) (FRD2rpp)
   Menaquinone 8 [cytosol] + Succinate [cytosol] + 2 H+ [periplasm] -> Fumarate [cytosol] + 2 H+ [cytosol] + Menaquinol 8 [cytosol]
   Genes: WP_005287042.1 and WP_005287045.1 and WP_005287047.1

One carbon pool by folate
1. Glycine cleavage complex (GCCb), EC 2.1.2.10
   5,6,7,8-Tetrahydrofolate + S Aminomethyldihydrolipoylprotein -> 5,10-Methylenetetrahydrofolate + Ammonium + Dihydrolipolprotein  (cytosol)
   Genes: WP_005289477.1 or (WP_005289475.1 and WP_005289477.1)

Glutamate metabolism
1. Glutaminase (GLUN), EC 6.3.5.5
   L-Glutamine + H2O -> L-Glutamate + Ammonium  (cytosol)
   Genes: WP_005289650.1 or WP_040424037.1
2. Glutamate dehydrogenase (NADP) (GLUDy), EC 1.4.1.4
   L-Glutamate + H2O + Nicotinamide adenine dinucleotide phosphate <-> 2-Oxoglutarate + H+ + Nicotinamide adenine dinucleotide phosphate - reduced + Ammonium  (cytosol)
   Genes: WP_005289661.1

Nitrogen metabolism
1. GLYCL 2 (GLYCL_2), EC 2.1.2.10
   CO2 + 5,10-Methylenetetrahydrofolate + Nicotinamide adenine dinucleotide - reduced + Ammonium -> Glycine + Nicotinamide adenine dinucleotide + 5,6,7,8-Tetrahydrofolate  (cytosol)
   Genes: WP_005289477.1
2. Nitrite Reductase (Menaquinole-8, periplasm) (NTRIR4pp)
   3 Menaquinol 8 [cytosol] + 2 H+ [periplasm] + Nitrite [periplasm] -> 3 Menaquinone 8 [cytosol] + 2 H2O [periplasm] + Ammonium [periplasm]

Glycogen Metabolism
1. Glycogen hydrolysis by samylases (GLYCOe)
   1124 H2O + Glycogen (n=1500 repeat units) (glc alpha 1,4/6 glc) -> 750 D-Glucose + 375 Maltose  (extracellular space)
   Genes: WP_005287506.1

Putative Transporters
1. 3-hydroxycinnamic acid transport via proton symport, reversible (HCINNMt2r)
   3-hydroxycinnamic acid [extracellular space] + H+ [extracellular space] <-> 3-hydroxycinnamic acid [cytosol] + H+ [cytosol]
   Genes: WP_005287889.1
2. 3-(3-hydroxyphenyl)propionate transport via proton symport, reversible (HPPPNt2r)
   3-(3-hydroxy-phenyl)propionate [extracellular space] + H+ [extracellular space] <-> 3-(3-hydroxy-phenyl)propionate [cytosol] + H+ [cytosol]
   Genes: WP_005287889.1

Tyrosine metabolism
1. 2-hydroxyhepta-2,4-diene-1,7-dioate isomerase (HHDDI)
   2-Hydroxyhepta-2-4-dienedioate <-> 2-Oxohept-3-ene-1,7-dioate  (cytosol)
   Genes: WP_083770360.1

Glycine, serine, alanine, and threonine metabolism
1. HSDx, EC 1.1.1.3
   L-Homoserine + Nicotinamide adenine dinucleotide <-> L-Aspartate 4-semialdehyde + H+ + Nicotinamide adenine dinucleotide - reduced  (cytosol)
   Genes: WP_005290585.1

Energy Metabolism
1. Ferredoxin NADPH linked hydrogenase (HYDFDN2r)
   2 H2 + Nicotinamide adenine dinucleotide phosphate + Ferredoxin (oxidized form 4:2) <-> 3 H+ + Nicotinamide adenine dinucleotide phosphate - reduced + Ferredoxin (reduced form 4:2)  (cytosol)

Channel-type facilitator
1. Potassium transport out via proton antiport (Kt3r)
   Potassium [cytosol] + H+ [extracellular space] -> H+ [cytosol] + Potassium [extracellular space]
   Genes: WP_005288430.1 or WP_005288433.1 or WP_005288435.1

Respiratory chain
1. LDH D1 (LDH_D1)
   D-Lactate + Menaquinone 6 -> Pyruvate + Menaquinol 6  (cytosol)
   Genes: WP_005291472.1

Fructose and mannose metabolism
1. Mannose 1 phosphate guanylyltransferase (MAN1PT), EC 2.7.7.13
   GTP + H+ + D-Mannose 1-phosphate -> GDP-D-mannose + Diphosphate  (cytosol)
   Genes: WP_005286134.1

Inositol phosphate metabolism
1. Myo Inositol 1 phosphate synthase (MI1PS), EC 5.5.1.4
   D-Glucose 6-phosphate -> 1D-myo-Inositol 1-phosphate  (cytosol)

Sugar Metabolism
1. MOTS
   Maltoheptaose -> Maltooligosyltrehalose  (cytosol)
   Genes: WP_005289625.1
2. MOTH
   H2O + Maltooligosyltrehalose -> Maltopentaose + Trehalose  (cytosol)
   Genes: WP_005289618.1

Nicotinate and nicotinamide metabolism
1. NAPRTase (NAPRT), EC 2.4.2.11
   H+ + Nicotinate + 5-Phospho-alpha-D-ribose 1-diphosphate -> Nicotinate D-ribonucleotide + Diphosphate  (cytosol)
   Genes: WP_005288924.1

Purine metabolism
1. Nucleoside diphosphate kinase  ATPIDP (NDPK9), EC 2.7.4.6
   ATP + IDP -> ADP + ITP  (cytosol)
   Genes: WP_005289155.1

Other
1. Ammomnium proton dissociation (NH3c)
   H+ + Ammonia <-> Ammonium  (cytosol)
   Genes: none (spontaneous)

Biomass and maintenance functions
1. Nucleoside-triphosphatase (ATP) (NTP1), EC 3.6.4.9
   ATP + H2O -> ADP + H+ + Phosphate  (cytosol)
   Genes: WP_005286068.1 or WP_005288264.1 or WP_005290149.1
2. ATP maintenance requirement (ATPM), EC 3.6.1.15, 3.6.1.3, 3.6.1.5
   ATP + H2O -> ADP + H+ + Phosphate  (cytosol)
   Genes: none (spontaneous)

Amino Acid Metabolism
1. Ornithine transacetylase (ORNTAC), EC 2.3.1.35
   N2-Acetyl-L-ornithine + L-Glutamate <-> N-Acetyl-L-glutamate + Ornithine  (cytosol)
   Genes: WP_005290282.1 or WP_040423881.1

Aromatic Acid Breakdown
1. Phenylacetic acid transport via outer membrane porin (PACt1)
   Phenylacetic acid [extracellular space] <-> Phenylacetic acid [periplasm]

Gluconeogenesis
1. Pyruvate dehydrogenase (lipoamide) (PDHa), EC 1.2.4.1
   H+ + Pyruvate + Lipoamide -> CO2 + S-Acetyldihydrolipoamide  (cytosol)
   Genes: WP_040423431.1
2. Pyruvate dehydrogenase (dihydrolipoamide) reversible (PDHbr), EC 2.3.1.12
   Coenzyme A + S-Acetyldihydrolipoamide <-> Acetyl-CoA + Dihydrolipoamide  (cytosol)

Fatty Acid Metabolism
1. PLIPA1E160, EC 3.1.1.32
   H2O + Phosphatidylethanolamine (dihexadecanoyl, n-C16:0) -> 2-Acyl-sn-glycero-3-phosphoethanolamine (n-C16:0) + H+ + Hexadecanoate (n-C16:0)  (cytosol)
2. PLIPA1E180, EC 3.1.1.32
   H2O + Phosphatidylethanolamine (dioctadecanoyl, n-C18:0) -> 2-Acyl-sn-glycero-3-phosphoethanolamine (n-C18:0) + H+ + Octadecanoate (n-C18:0)  (cytosol)

Respiration
1. Polyphosphate kinase (PPK2r)
   ATP + Diphosphate -> ADP + Inorganic triphosphate  (cytosol)
   Genes: WP_005289987.1
2. Polyphosphate kinase (PPKr)
   ATP + Phosphate -> ADP + Diphosphate  (cytosol)
   Genes: WP_005289987.1

CoA Biosynthesis
1. 4'-Phosphopantothenate:L-cysteine ligase (PPNCL3), EC 6.3.2.5
   D-4'-Phosphopantothenate + ATP + L-Cysteine -> N-((R)-4-Phosphopantothenoyl)-L-cysteine + AMP + H+ + Diphosphate  (cytosol)
   Genes: WP_005290022.1

Vitamin B6 metabolism
1. Pyridoxine oxidase (PYDXNO), EC 1.4.3.5
   O2 + Pyridoxine -> Hydrogen peroxide + Pyridoxal  (cytosol)

Raffinose Metabolism
1. Raffinose hydrolyzing enzyme (RAFH), EC 3.2.1.26
   H2O + Raffinose -> D-Fructose + Melibiose  (cytosol)
   Genes: WP_005290778.1

Nucleotides
1. Sulfate adenylyltransferase (SADT), EC 2.7.7.4
   ATP + H+ + Sulfate -> Adenosine 5'-phosphosulfate + Diphosphate  (cytosol)
   Genes: WP_005288216.1 and WP_005288218.1

Cofactor Metabolism
1. SHCHCS
   Isochorismate + Succinic semialdehyde -> 2-Succinyl-6-hydroxy-2,4-cyclohexadiene-1-carboxylate + Pyruvate  (cytosol)
   Genes: WP_005286848.1
2. SHCHF2
   Fe2+ + Sirohydrochlorin 2 -> 2 H+ + Siroheme  (cytosol)
   Genes: WP_005289711.1

Alanine, aspartate and glutamate metabolism
1. Serine-pyruvate aminotransferase (SPTc), EC 2.6.1.51
   Pyruvate + L-Serine <-> L-Alanine + Hydroxypyruvate  (cytosol)
   Genes: WP_040423819.1

Oxidoreduction of electron transfer metabolites
1. Succinyl-coA reductase (NADPH) (SSCOARy), EC 1.2.1.76
   H+ + Nicotinamide adenine dinucleotide phosphate - reduced + Succinyl-CoA <-> Coenzyme A + Nicotinamide adenine dinucleotide phosphate + Succinic semialdehyde  (cytosol)
   Genes: WP_040423411.1

Phosphate and sulfur
1. Sulfite reductase  NADPH2 (SULR_1), EC 1.8.1.2
   4 H+ + 3 Nicotinamide adenine dinucleotide phosphate - reduced + Sulfite -> 3 H2O + Hydrogen sulfide + 3 Nicotinamide adenine dinucleotide phosphate  (cytosol)

Lipopolysaccharide biosynthesis
1. DTDP-4-dehydrorhamnose reductase (TDPDRRr), EC 1.1.1.133
   DTDP-L-rhamnose + Nicotinamide adenine dinucleotide phosphate <-> DTDP-4-dehydro-6-deoxy-L-mannose + H+ + Nicotinamide adenine dinucleotide phosphate - reduced  (cytosol)
   Genes: WP_005287094.1

Cofactor and Prosthetic Group Metabolism
1. Hydrogen peroxide reductase (thioredoxin) (THIORDXi), EC 1.11.1.16
   Hydrogen peroxide + Reduced thioredoxin -> 2 H2O + Oxidized thioredoxin  (cytosol)
   Genes: (WP_005287722.1 and WP_040423533.1) or (WP_005287900.1 and WP_040423533.1)

Tryptophan metabolism
1. Tryptophan transaminase (TRPTA), EC 2.6.1.27
   2-Oxoglutarate + L-Tryptophan <-> L-Glutamate + Indolepyruvate  (cytosol)
   Genes: WP_005289267.1